XMP biosynthesis via de novo pathway in Streptococcus varani

Class: Purine metabolism. Proteins placed by automatic annotation (unreviewed entries).

Sub-pathway: XMP from IMP
Step 1 of 1: IMP dehydrogenase (EC 1.1.1.205). Genes: guaB (BN1356_00312, A0A0E4CRZ5)
  IMP + NAD(+) + H2O = XMP + NADH + H(+) [RHEA:11708]
